A KEGG organism pathway
Organism: Thermococcus celer (Prokaryotes > Archaea > Methanobacteriota > Thermococcus)
The steps and any description are KEGG's general ones. This genome's genes are matched to them by orthology.
Only part of this genome's gene assignments is listed here.

## Reactions
  Carbamoyl phosphate => Carbamate. ATP + Carbamate <=> ADP + Carbamoyl phosphate (R01395, EC 2.7.2.2). Catalysed by carbamate kinase: A3L02_06435.
  Ammonia => L-Glutamine. ATP + L-Glutamate + Ammonia <=> ADP + Orthophosphate + L-Glutamine (R00253, EC 6.3.1.2). Catalysed by glutamine synthetase: A3L02_08010.
  L-Glutamate <=> Ammonia. L-Glutamate + NAD+ + H2O <=> 2-Oxoglutarate + Ammonia + NADH + H+ (R00243, EC 1.4.1.3). Catalysed by glutamate dehydrogenase (NAD(P)+): A3L02_09950.
  L-Glutamate <=> Ammonia. L-Glutamate + NADP+ + H2O <=> 2-Oxoglutarate + Ammonia + NADPH + H+ (R00248, EC 1.4.1.13, 1.4.1.3). Catalysed by glutamate dehydrogenase (NAD(P)+): A3L02_09950; glutamate synthase (NADPH) small chain: A3L02_04330, A3L02_04850.
  L-Glutamine => L-Glutamate. 2 L-Glutamate + NADP+ <=> L-Glutamine + 2-Oxoglutarate + NADPH + H+ (R00114, EC 1.4.1.13). Catalysed by glutamate synthase (NADPH) small chain: A3L02_04330, A3L02_04850.

This pathway is Nitrogen metabolism - Thermococcus celer.
KEGG pathway tce00910
Class: Metabolism > Energy metabolism

The biological process of the nitrogen cycle is a complex interplay among different microorganisms catalyzing different reactions, where nitrogen is found in various oxidation states ranging from +5 in nitrate to -3 in ammonia. The core nitrogen cycle involves four reduction pathways and two oxidation pathways. Nitrogen fixation is the process of reducing atmospheric molecular nitrogen to ammonia, a biologically useful reduced form incorporated into amino acids and other vital compounds. The ability of fixing atmospheric nitrogen by the nitrogenase enzyme complex is present in restricted prokaryotes (diazotrophs). The other reduction pathways are assimilatory nitrate reduction and dissimilatory nitrate reduction both for conversion to ammonia, and denitrification. Denitrification is a respiration in which nitrate or nitrite is reduced as a terminal electron acceptor under low oxygen or anoxic conditions, producing gaseous nitrogen compounds (N2, NO and N2O) to the atmosphere. The two oxidation pathways are nitrification and anaerobic ammonium oxidation (anammox). Nitrification is the oxidation of ammonia (NH3) with oxygen into nitrite followed by the oxidation of nitrite into nitrate. The first step is performed by ammonia-oxidizing microorganisms (e.g., Nitrosomonas and Nitrosococcus) and the second step by nitrite-oxidizing microorganisms (e.g., Nitrobacter). Anammox is a biochemical process of oxidizing ammonium (NH4+) into dinitrogen gas (N2) using nitrite as an electron acceptor. It occurs in the anammoxosome, a membrane bound compartment inside the cytoplasm, of anammox bacteria (e.g., Planctomycetes).
